Organism: Penicillium subrubescens. Proteins placed by automatic annotation (unreviewed entries).

Sub-pathway: (R)-mevalonate from acetyl-CoA
Step 3 of 3: hydroxymethylglutaryl-CoA reductase (NADPH) (EC 1.1.1.34). Genes: PENSUB_13206 (A0A1Q5SSQ7)
  (R)-mevalonate + 2 NADP(+) + CoA = (3S)-3-hydroxy-3-methylglutaryl-CoA + 2 NADPH + 2 H(+) [RHEA:15989]

Pathway: (R)-mevalonate biosynthesis (metabolic intermediate biosynthesis) in Penicillium subrubescens.
